A KEGG organism pathway
Organism: Rothia aeria (Prokaryotes > Bacteria > Actinomycetota > Rothia)
Derived from the reference map by orthology, which does not show that the pathway is active here.

Reaction sequence 1
(1) Pyruvate + Thiamin diphosphate => 2-(alpha-Hydroxyethyl)thiamine diphosphate. Pyruvate + Thiamin diphosphate <=> 2-(alpha-Hydroxyethyl)thiamine diphosphate + CO2 (R00014, EC 1.2.4.1). Catalysed by pyruvate dehydrogenase E1 component: RA11412_2129.
(2) 2-(alpha-Hydroxyethyl)thiamine diphosphate + Enzyme N6-(lipoyl)lysine <=> [Dihydrolipoyllysine-residue acetyltransferase] S-acetyldihydrolipoyllysine + Thiamin diphosphate (R03270, EC 1.2.4.1). Catalysed by pyruvate dehydrogenase E1 component: RA11412_2129.
(3) [Dihydrolipoyllysine-residue acetyltransferase] S-acetyldihydrolipoyllysine <=> Acetyl-CoA + Enzyme N6-(dihydrolipoyl)lysine. Acetyl-CoA + Enzyme N6-(dihydrolipoyl)lysine <=> CoA + [Dihydrolipoyllysine-residue acetyltransferase] S-acetyldihydrolipoyllysine (R02569, EC 2.3.1.12). Catalysed by pyruvate dehydrogenase E2 component (dihydrolipoyllysine-residue acetyltransferase): RA11412_2236.
- Alternative to steps 1-3: Pyruvate => Acetyl-CoA. Pyruvate + CoA + NAD+ <=> Acetyl-CoA + CO2 + NADH + H+ (R00209, EC 1.2.1.104). Catalysed by pyruvate dehydrogenase E1 component: RA11412_2129; dihydrolipoyl dehydrogenase: RA11412_2234; pyruvate dehydrogenase E2 component (dihydrolipoyllysine-residue acetyltransferase): RA11412_2236.
(4) Enzyme N6-(dihydrolipoyl)lysine <=> Enzyme N6-(lipoyl)lysine. Enzyme N6-(dihydrolipoyl)lysine + NAD+ <=> Enzyme N6-(lipoyl)lysine + NADH + H+ (R07618, EC 1.8.1.4). Catalysed by dihydrolipoyl dehydrogenase: RA11412_2234.

Reaction sequence 2
(1) Acetyl-CoA <=> Acetyl phosphate. Acetyl-CoA + Orthophosphate <=> CoA + Acetyl phosphate (R00230, EC 2.3.1.8). Catalysed by phosphate acetyltransferase: RA11412_0669.
(2) Acetyl phosphate <=> Acetate. ATP + Acetate <=> ADP + Acetyl phosphate (R00315, EC 2.7.2.1). Catalysed by acetate kinase: RA11412_0584.

Further reactions
- Phosphoenolpyruvate => Pyruvate. ATP + Pyruvate <=> ADP + Phosphoenolpyruvate (R00200, EC 2.7.1.40). Catalysed by pyruvate kinase: RA11412_1655.
- Acetyl phosphate => Acetate. Acetyl phosphate + H2O <=> Acetate + Orthophosphate (R00317, EC 3.6.1.7). Catalysed by acylphosphatase: RA11412_0770.
- Acetate <=> Acetyl adenylate. ATP + Acetate <=> Diphosphate + Acetyl adenylate (R00316, EC 6.2.1.1). Catalysed by acetyl-CoA synthetase: RA11412_0775.
- Acetyl adenylate <=> Acetyl-CoA. Acetyl adenylate + CoA <=> AMP + Acetyl-CoA (R00236, EC 6.2.1.1). Catalysed by acetyl-CoA synthetase: RA11412_0775.
- Acetyl-CoA => Malonyl-CoA. ATP + Acetyl-CoA + HCO3- <=> ADP + Orthophosphate + Malonyl-CoA (R00742, EC 6.4.1.2). Catalysed by acetyl-CoA/propionyl-CoA/long-chain acyl-CoA carboxylase, biotin carboxylase, biotin carboxyl carrier protein: RA11412_1161.
- Acetyl-CoA => alpha-Isopropylmalate. alpha-Isopropylmalate + CoA <=> Acetyl-CoA + 3-Methyl-2-oxobutanoic acid + H2O (R01213, EC 2.3.3.13). Catalysed by 2-isopropylmalate synthase: RA11412_1936.
- (R)-Lactate => Pyruvate. (R)-Lactate + Acceptor <=> Pyruvate + Reduced acceptor (R00297, EC 1.1.99.6). Catalysed by D-lactate dehydrogenase: RA11412_1931.
- Phosphoenolpyruvate => Pyruvate. Nucleoside triphosphate + Pyruvate <=> NDP + Phosphoenolpyruvate (R02320, EC 2.7.1.40). Catalysed by pyruvate kinase: RA11412_1655.
- Oxaloacetate <=> Phosphoenolpyruvate. GTP + Oxaloacetate <=> GDP + Phosphoenolpyruvate + CO2 (R00431, EC 4.1.1.32). Catalysed by phosphoenolpyruvate carboxykinase (GTP): RA11412_0036.
- Oxaloacetate <=> Phosphoenolpyruvate. ITP + Oxaloacetate <=> IDP + Phosphoenolpyruvate + CO2 (R00726, EC 4.1.1.32). Catalysed by phosphoenolpyruvate carboxykinase (GTP): RA11412_0036.
- (S)-Malate <=> Fumarate. (S)-Malate <=> Fumarate + H2O (R01082, EC 4.2.1.2). Catalysed by fumarate hydratase, class II: RA11412_1063.
- (S)-Malate <=> Oxaloacetate. (S)-Malate + FAD <=> Oxaloacetate + FADH2 (R01257, EC 1.1.5.4). Catalysed by malate dehydrogenase (quinone): RA11412_1523.
- (S)-Lactate <=> Pyruvate. (S)-Lactate + NAD+ <=> Pyruvate + NADH + H+ (R00703, EC 1.1.1.27). Catalysed by L-lactate dehydrogenase: RA11412_1794.
- Ethanol <=> Acetaldehyde. Ethanol + NAD+ <=> Acetaldehyde + NADH + H+ (R00754, EC 1.1.1.1). Catalysed by alcohol dehydrogenase, propanol-preferring: RA11412_1651.

Other genes on the map
- RA11412_2766: L-lactate dehydrogenase [K29125; EC 1.1.5.15]

This pathway is Pyruvate metabolism - Rothia aeria.
KEGG pathway raj00620
Class: Metabolism > Carbohydrate metabolism

Modules complete in this genome
- Phosphate acetyltransferase-acetate kinase pathway, acetyl-CoA => acetate (M00579)
- Pyruvate oxidation, pyruvate => acetyl-CoA (M00307)
